One subsystem of Gut microbiome atlas model msp_0545, a genome-scale metabolic model of Pseudoflavonifractor sp. An184 (metagenomic species pangenome msp_0545): 6 reactions.
The model file names no subsystems; reactions are grouped by the subsystem or pathway that their identifiers have in BiGG, VMH, KEGG or MetaCyc, so a group may be only a fragment of its pathway.

1. (S)-malate:NAD+ oxidoreductase, EC 1.1.1.37
   NAD + L-Malate ⇌ NADH + Oxaloacetate + H+  (cytosol)

2. Pyruvate:carbon-dioxide ligase (ADP-forming), EC 6.4.1.1
   ATP + Pyruvate + H2CO3 ⇌ ADP + Phosphate + Oxaloacetate + H+  (cytosol)

3. Citrate oxaloacetate-lyase ((pro-3S)-CH2COO- -> acetyl-CoA), EC 2.3.3.1, 2.3.3.3, 4.1.3.7
   H2O + Acetyl-CoA + Oxaloacetate → CoA + H+ + Citrate  (cytosol)

4. (S)-Malate hydro-lyase, EC 4.2.1.2
   L-Malate ⇌ H2O + Fumarate  (cytosol)

5. Succinate:ubiquinone oxidoreductase, EC 1.3.5.1
   Succinate + Q ⇌ Fumarate + QH2  (cytosol)

6. 2-oxoglutarate:ferredoxin oxidoreductase (decarboxylating), EC 1.2.7.3
   CoA + 2-Oxoglutarate + 2 Oxidizedferredoxin → CO2 + 2 H+ + Succinyl-CoA + 2 Reducedferredoxin  (cytosol)

Subsystem: Citrate cycle (TCA cycle)